Pyrimidine metabolism in Nocardia thailandica NBRC 100428
Subsystem of EMBL GEMs Nocardia thailandica NBRC 100428, a genome-scale metabolic model of Nocardia thailandica NBRC 100428. It holds 4 reactions and 3 genes.
The model file names no subsystems; reactions are grouped by the subsystem or pathway that their identifiers have in BiGG, VMH, KEGG or MetaCyc, so a group may be only a fragment of its pathway.

- CTP + H+ + H2O -> Ammonium + UTP in the cytosol. DCTP deaminase (EC 3.5.4.13), encoded by WP_043659284.1.
- H2O + UTP -> H+ + Phosphate + UDP in the cytosol. Nucleoside-triphosphatase (UTP) (EC 3.6.1.5), encoded by WP_083884919.1.
- Cytidine + ITP -> CMP + H+ + IDP in the cytosol. ITP:cytidine 5'-phosphotransferase (EC 2.7.1.48), encoded by WP_083885335.1.
- ITP + Uridine -> H+ + IDP + UMP in the cytosol. Uridine kinase (ITP:Uridine) (EC 2.7.1.48), encoded by WP_083885335.1.

Genes: WP_043659284.1, WP_083885335.1, WP_083884919.1